Organism: Homo sapiens

Components:
RPS27 (Small ribosomal subunit protein eS27, UniProt P42677)
RPS27L (Ribosomal protein eS27-like, UniProt Q71UM5)
MROH1 (Maestro heat-like repeat-containing protein family member 1, UniProt Q8NDA8)

hu.MAP: huMAP3_01409.1
Evidence: machine learning method evidence used in automatic assertion (ECO:0008004)

Complex: Predicted complex MROH1-RPS27-RPS27L
Complex Portal accession: CPX-18543